Organism: Glycine max
Source: MapMan bin assignment (MapMan store resource 533)

FLS2-BAK1 flagellin receptor complex (20):
- LOC100305355 (somatic embryogenesis receptor-like kinase-like protein)
- LOC100305440 (protein kinase)
- LOC100775335 (receptor-like cytoplasmic kinase 176)
- LOC100788119 (LRR receptor-like serine/threonine-protein kinase FLS2)
- LOC100788856 (protein kinase APK1A, chloroplastic-like)
- LOC100789884 (somatic embryogenesis receptor kinase 2)
- LOC100793817 (probable serine/threonine-protein kinase NAK-like)
- LOC100795058 (probable serine/threonine-protein kinase PBL10)
- LOC100798404 (protein kinase APK1A, chloroplastic-like)
- LOC100800522 (BRASSINOSTEROID INSENSITIVE 1-associated receptor kinase 1)
- LOC100800735 (receptor-like cytoplasmic kinase 176)
- LOC100801433 (BRASSINOSTEROID INSENSITIVE 1-associated receptor kinase 1)
- LOC100804180 (BRASSINOSTEROID INSENSITIVE 1-associated receptor kinase 1)
- LOC100804708 (BRASSINOSTEROID INSENSITIVE 1-associated receptor kinase 1)
- LOC100809679 (protein kinase APK1A, chloroplastic-like)
- LOC100813918 (somatic embryogenesis receptor kinase 2)
- LOC100817960 (LRR receptor-like serine/threonine-protein kinase FLS2-like)
- LOC100818744 (receptor-like cytoplasmic kinase 176)
- LOC100819620 (probable serine/threonine-protein kinase NAK-like)
- SERK1 (somatic embryogenesis receptor kinase)

Protein kinase (2):
- LOC100781583 (serine/threonine-protein kinase BSK1)
- LOC100808907 (serine/threonine-protein kinase BSK1)

Protein kinase (6):
LOC100305438, LOC100813060, LOC100817276, LOC100305425, LOC100790026, LOC100811825

MapMan bin: External stimuli response > pathogen > pattern-triggered immunity (PTI) network > bacterial elicitor response
Identifier: 26.9.1.1
Parent bin: External stimuli response > pathogen > pattern-triggered immunity (PTI) network
Child terms with annotated genes: External stimuli response > pathogen > pattern-triggered immunity (PTI) network > bacterial elicitor response > FLS2-BAK1 flagellin receptor complex (20); External stimuli response > pathogen > pattern-triggered immunity (PTI) network > bacterial elicitor response > protein kinase (BSK1) (2); External stimuli response > pathogen > pattern-triggered immunity (PTI) network > bacterial elicitor response > protein kinase (PCRK) (6)
